Multi-process regulation > UPR (Unfolded Protein Response) signalling > S1P/S2P-bZIP17/28 pathway > transcription factor (bZIP17/28)
Arabidopsis thaliana, MapMan bin assignment (PLAZA 5.0)

Identifier: 27.11.2.3
Parent bin: Multi-process regulation > UPR (Unfolded Protein Response) signalling > S1P/S2P-bZIP17/28 pathway

Genes assigned to this bin (3):
- BZIP17 (Basic-leucine zipper (bZIP) transcription factor family protein)
- BZIP28 (Basic-leucine zipper (bZIP) transcription factor family protein)
- BZIP49 (basic region/leucine zipper motif protein 49)
